Pathway: Porphyrin metabolism - Mycolicibacterium smegmatis MC2 155
KEGG pathway msb00860
Organism: Mycolicibacterium smegmatis MC2 155 (Prokaryotes > Bacteria > Actinomycetota > Mycolicibacterium)
Genes are placed on KEGG's reference pathway by orthology. The organism may not use every step.
Class: Metabolism > Metabolism of cofactors and vitamins

Cobalamin biosynthesis, cobyrinate a,c-diamide => cobalamin (module M00122, complete in this genome):
1. Cob(II)yrinate a,c diamide => Adenosyl cobyrinate a,c diamide. 2 ATP + 2 Cob(II)yrinate a,c diamide + [Reduced NADPH---hemoprotein reductase] <=> 2 Triphosphate + 2 Adenosyl cobyrinate a,c diamide + [Oxidized NADPH---hemoprotein reductase] (R12184, EC 2.5.1.17). Catalysed by cob(I)alamin adenosyltransferase: LJ00_24395; cob(I)alamin adenosyltransferase: LJ00_13020.
2. Adenosyl cobyrinate a,c diamide => Adenosyl cobyrinate hexaamide. Adenosyl cobyrinate a,c diamide + 4 L-Glutamine + 4 ATP + 4 H2O <=> Adenosyl cobyrinate hexaamide + 4 L-Glutamate + 4 Orthophosphate + 4 ADP (R05225, EC 6.3.5.10). Catalysed by adenosylcobyric acid synthase: LJ00_12880.
3. Adenosyl cobyrinate hexaamide => Adenosyl cobinamide. ATP + Adenosyl cobyrinate hexaamide + (R)-1-Aminopropan-2-ol <=> ADP + Orthophosphate + Adenosyl cobinamide (R07302, EC 6.3.1.10). Catalysed by adenosylcobinamide-phosphate synthase: LJ00_21370.
4. Adenosyl cobinamide => Adenosyl cobinamide phosphate. Adenosyl cobinamide + ATP <=> Adenosyl cobinamide phosphate + ADP (R05221, EC 2.7.1.156). Catalysed by adenosylcobinamide kinase / adenosylcobinamide-phosphate guanylyltransferase: LJ00_21185. Alternatively: Adenosyl cobinamide + GTP <=> Adenosyl cobinamide phosphate + GDP (R06558, EC 2.7.1.156). Catalysed by adenosylcobinamide kinase / adenosylcobinamide-phosphate guanylyltransferase: LJ00_21185.
Alternative to steps 3-4: Adenosyl cobyrinate hexaamide => Adenosyl cobinamide phosphate. Adenosyl cobyrinate hexaamide + D-1-Aminopropan-2-ol O-phosphate + ATP <=> Adenosyl cobinamide phosphate + ADP + Orthophosphate (R06529, EC 6.3.1.10). Catalysed by adenosylcobinamide-phosphate synthase: LJ00_21370.
5. Adenosyl cobinamide phosphate => Adenosine-GDP-cobinamide. Adenosyl cobinamide phosphate + GTP <=> Adenosine-GDP-cobinamide + Diphosphate (R05222, EC 2.7.7.62). Catalysed by adenosylcobinamide kinase / adenosylcobinamide-phosphate guanylyltransferase: LJ00_21185.
6. New starting compound: Dimethylbenzimidazole => N1-(5-Phospho-alpha-D-ribosyl)-5,6-dimethylbenzimidazole. Nicotinate D-ribonucleotide + Dimethylbenzimidazole <=> Nicotinate + N1-(5-Phospho-alpha-D-ribosyl)-5,6-dimethylbenzimidazole + H+ (R04148, EC 2.4.2.21). Catalysed by nicotinate-nucleotide--dimethylbenzimidazole phosphoribosyltransferase: LJ00_21190.
7. N1-(5-Phospho-alpha-D-ribosyl)-5,6-dimethylbenzimidazole => alpha-Ribazole. N1-(5-Phospho-alpha-D-ribosyl)-5,6-dimethylbenzimidazole + H2O <=> alpha-Ribazole + Orthophosphate (R04594, EC 3.1.3.73). Catalysed by ribonuclease H / adenosylcobalamin/alpha-ribazole phosphatase: LJ00_21340.
8. Adenosine-GDP-cobinamide + alpha-Ribazole => Cobamide coenzyme. Cobamide coenzyme + GMP <=> Adenosine-GDP-cobinamide + alpha-Ribazole (R05223, EC 2.7.8.26). Catalysed by adenosylcobinamide-GDP ribazoletransferase: LJ00_21195.

Heme biosynthesis, bacteria, glutamyl-tRNA => coproporphyrin III => heme (module M00926, complete in this genome):
1. L-Glutamyl-tRNA(Glu) => (S)-4-Amino-5-oxopentanoate. L-Glutamyl-tRNA(Glu) + NADPH + H+ <=> (S)-4-Amino-5-oxopentanoate + tRNA(Glu) + NADP+ (R04109, EC 1.2.1.70). Catalysed by glutamyl-tRNA reductase: LJ00_04720.
2. (S)-4-Amino-5-oxopentanoate => 5-Aminolevulinate. 5-Aminolevulinate <=> (S)-4-Amino-5-oxopentanoate (R02272, EC 5.4.3.8). Catalysed by glutamate-1-semialdehyde 2,1-aminomutase: LJ00_03280, LJ00_04800, LJ00_29525.
3. 5-Aminolevulinate => Porphobilinogen. 2 5-Aminolevulinate <=> Porphobilinogen + 2 H2O (R00036, EC 4.2.1.24). Catalysed by porphobilinogen synthase: LJ00_04735.
4. Porphobilinogen => Hydroxymethylbilane. 4 Porphobilinogen + H2O <=> Hydroxymethylbilane + 4 Ammonia (R00084, EC 2.5.1.61). Catalysed by hydroxymethylbilane synthase: LJ00_04725.
5. Hydroxymethylbilane => Uroporphyrinogen III. Hydroxymethylbilane <=> Uroporphyrinogen III + H2O (R03165, EC 4.2.1.75). Catalysed by uroporphyrinogen-III synthase: LJ00_02145.
6. Uroporphyrinogen III => Coproporphyrinogen III. Uroporphyrinogen III <=> Coproporphyrinogen III + 4 CO2 (R03197, EC 4.1.1.37). Catalysed by uroporphyrinogen decarboxylase: LJ00_13820.
7. Coproporphyrinogen III => Coproporphyrin III. Coproporphyrinogen III + 3 Oxygen <=> Coproporphyrin III + 3 Hydrogen peroxide (R04178, EC 1.3.3.15). Catalysed by protoporphyrinogen/coproporphyrinogen III oxidase: LJ00_13825.
8. Coproporphyrin III => Fe-coproporphyrin III. Fe-coproporphyrin III + 2 H+ <=> Coproporphyrin III + Fe2+ (R11329, EC 4.99.1.9). Catalysed by protoporphyrin/coproporphyrin ferrochelatase: LJ00_15675.
9. Fe-coproporphyrin III => Heme. Fe-coproporphyrin III + 2 Hydrogen peroxide <=> Heme + 2 CO2 + 4 H2O (R11522, EC 1.3.98.5). Catalysed by hydrogen peroxide-dependent heme synthase: LJ00_13830.

Siroheme biosynthesis, glutamyl-tRNA => siroheme (module M00846, complete in this genome):
1. L-Glutamyl-tRNA(Glu) => (S)-4-Amino-5-oxopentanoate. Reaction R04109 (LJ00_04720), as in step 1 of module M00926.
2. (S)-4-Amino-5-oxopentanoate => 5-Aminolevulinate. Reaction R02272 (LJ00_03280, LJ00_04800, LJ00_29525), as in step 2 of module M00926.
3. 5-Aminolevulinate => Porphobilinogen. Reaction R00036 (LJ00_04735), as in step 3 of module M00926.
4. Porphobilinogen => Hydroxymethylbilane. Reaction R00084 (LJ00_04725), as in step 4 of module M00926.
5. Hydroxymethylbilane => Uroporphyrinogen III. Reaction R03165 (LJ00_02145), as in step 5 of module M00926.
6. Uroporphyrinogen III => Precorrin 2. 2 S-Adenosyl-L-methionine + Uroporphyrinogen III <=> 2 S-Adenosyl-L-homocysteine + Precorrin 2 (R03194, EC 2.1.1.107). Catalysed by uroporphyrin-III C-methyltransferase / precorrin-2 dehydrogenase / sirohydrochlorin ferrochelatase: LJ00_13030.
7. Precorrin 2 => Sirohydrochlorin. Precorrin 2 + NAD+ <=> Sirohydrochlorin + NADH + H+ (R03947, EC 1.3.1.76). Catalysed by uroporphyrin-III C-methyltransferase / precorrin-2 dehydrogenase / sirohydrochlorin ferrochelatase: LJ00_13030.
8. Sirohydrochlorin => Siroheme. Siroheme + 2 H+ <=> Fe2+ + Sirohydrochlorin (R02864, EC 4.99.1.4). Catalysed by uroporphyrin-III C-methyltransferase / precorrin-2 dehydrogenase / sirohydrochlorin ferrochelatase: LJ00_13030.

Cobalamin biosynthesis, aerobic, uroporphyrinogen III => precorrin 2 => cobyrinate a,c-diamide (module M00925, partly present):
1. Uroporphyrinogen III => Precorrin 2. Reaction R03194 (LJ00_13030), as in step 6 of module M00846.
2. Precorrin 2 => Precorrin 3A. S-Adenosyl-L-methionine + Precorrin 2 <=> S-Adenosyl-L-homocysteine + Precorrin 3A + H+ (R03948, EC 2.1.1.130). Catalysed by precorrin-2 C20-methyltransferase / precorrin-3B C17-methyltransferase: LJ00_19240.
3. Precorrin 3A => Precorrin 3B. Precorrin 3A + Oxygen + NADH + H+ <=> Precorrin 3B + NAD+ + H2O (R05217, EC 1.14.13.83). Catalysed by precorrin-3B synthase: LJ00_19230.
4. Precorrin 3B => Precorrin 4. S-Adenosyl-L-methionine + Precorrin 3B <=> S-Adenosyl-L-homocysteine + Precorrin 4 (R05180, EC 2.1.1.131). Catalysed by precorrin-2 C20-methyltransferase / precorrin-3B C17-methyltransferase: LJ00_19240.
5. Precorrin 4 => Precorrin 5. S-Adenosyl-L-methionine + Precorrin 4 <=> S-Adenosyl-L-homocysteine + Precorrin 5 (R05181, EC 2.1.1.133). Catalysed by precorrin-4/cobalt-precorrin-4 C11-methyltransferase: LJ00_19260.
6. Precorrin 5 => Precorrin 6X. Precorrin 6X + Acetate + S-Adenosyl-L-homocysteine <=> Precorrin 5 + S-Adenosyl-L-methionine + H2O (R05219, EC 2.1.1.152). Catalysed by precorrin-6A synthase: LJ00_27425.
7. Precorrin 6X => Precorrin 6Y. Precorrin 6Y + NADP+ <=> Precorrin 6X + NADPH + H+ (R05150, EC 1.3.1.54). Catalysed by precorrin-6A/cobalt-precorrin-6A reductase: LJ00_19255.
8. Precorrin 6Y => Precorrin 8X. 2 S-Adenosyl-L-methionine + Precorrin 6Y <=> 2 S-Adenosyl-L-homocysteine + Precorrin 8X + CO2 (R05149, EC 2.1.1.132). Catalysed by precorrin-6B C5,15-methyltransferase / cobalt-precorrin-6B C5,C15-methyltransferase: LJ00_19265.
9. Precorrin 8X <=> Hydrogenobyrinate (R05177, EC 5.4.99.61). Catalysed by precorrin-8X/cobalt-precorrin-8 methylmutase: LJ00_19235.
10. Hydrogenobyrinate => Hydrogenobyrinate a,c diamide. Hydrogenobyrinate + 2 L-Glutamine + 2 ATP + 2 H2O <=> Hydrogenobyrinate a,c diamide + 2 Orthophosphate + 2 L-Glutamate + 2 ADP (R05224, EC 6.3.5.9). Catalysed by cobyrinic acid a,c-diamide synthase: LJ00_13025.
11. Hydrogenobyrinate a,c diamide => Cob(II)yrinate a,c diamide. Hydrogenobyrinate a,c diamide + Cobalt ion + ATP + H2O <=> Cob(II)yrinate a,c diamide + Orthophosphate + ADP + H+ (R05227, EC 6.6.1.2). Catalysed by cobaltochelatase CobN: cobN (LJ00_19190).

Heme biosynthesis, plants and bacteria, glutamate => heme (module M00121, partly present):
1. L-Glutamate => L-Glutamyl-tRNA(Glu). tRNA(Glu) + L-Glutamate + ATP <=> L-Glutamyl-tRNA(Glu) + Diphosphate + AMP (R05578, EC 6.1.1.17). Catalysed by glutamyl-tRNA synthetase: LJ00_11850, LJ00_31175.
2. L-Glutamyl-tRNA(Glu) => (S)-4-Amino-5-oxopentanoate. Reaction R04109 (LJ00_04720), as in step 1 of module M00926.
3. (S)-4-Amino-5-oxopentanoate => 5-Aminolevulinate. Reaction R02272 (LJ00_03280, LJ00_04800, LJ00_29525), as in step 2 of module M00926.
4. 5-Aminolevulinate => Porphobilinogen. Reaction R00036 (LJ00_04735), as in step 3 of module M00926.
5. Porphobilinogen => Hydroxymethylbilane. Reaction R00084 (LJ00_04725), as in step 4 of module M00926.
6. Hydroxymethylbilane => Uroporphyrinogen III. Reaction R03165 (LJ00_02145), as in step 5 of module M00926.
7. Uroporphyrinogen III => Coproporphyrinogen III. Reaction R03197 (LJ00_13820), as in step 6 of module M00926.
8. Coproporphyrinogen III => Protoporphyrinogen IX. Reaction R03220 or R06895. No gene is listed for this step.
9. Protoporphyrinogen IX => Protoporphyrin. Protoporphyrinogen IX + 3 Oxygen <=> Protoporphyrin + 3 Hydrogen peroxide (R03222, EC 1.3.3.4). Catalysed by protoporphyrinogen/coproporphyrinogen III oxidase: LJ00_13825.
10. Protoporphyrin => Heme. Protoporphyrin + Fe2+ <=> Heme + 2 H+ (R00310, EC 4.98.1.1). Catalysed by protoporphyrin/coproporphyrin ferrochelatase: LJ00_15675.

Further reactions:
Cobalt-sirohydrochlorin => Cobalt-factor III. Cobalt-sirohydrochlorin + S-Adenosyl-L-methionine <=> Cobalt-factor III + S-Adenosyl-L-homocysteine (R05808, EC 2.1.1.151). Catalysed by precorrin-2 C20-methyltransferase / precorrin-3B C17-methyltransferase: LJ00_19240.
Cobalt-precorrin 4 => Cobalt-precorrin 5A. Cobalt-precorrin 4 + S-Adenosyl-L-methionine <=> Cobalt-precorrin 5A + S-Adenosyl-L-homocysteine (R05810, EC 2.1.1.271). Catalysed by precorrin-4/cobalt-precorrin-4 C11-methyltransferase: LJ00_19260.
Cobalt-precorrin 6 => Cobalt-dihydro-precorrin 6. Cobalt-precorrin 6 + NADH + H+ <=> Cobalt-dihydro-precorrin 6 + NAD+ (R05812, EC 1.3.1.106). Catalysed by precorrin-6A/cobalt-precorrin-6A reductase: LJ00_19255.
Cobalt-dihydro-precorrin 6 => Cobalt-precorrin 7. Cobalt-dihydro-precorrin 6 + S-Adenosyl-L-methionine <=> Cobalt-precorrin 7 + S-Adenosyl-L-homocysteine + CO2 (R07774, EC 2.1.1.196). Catalysed by precorrin-6B C5,15-methyltransferase / cobalt-precorrin-6B C5,C15-methyltransferase: LJ00_19265.
Cobalt-precorrin 7 => Cobalt-precorrin 8. Cobalt-precorrin 7 + S-Adenosyl-L-methionine <=> Cobalt-precorrin 8 + S-Adenosyl-L-homocysteine (R07775, EC 2.1.1.289). Catalysed by precorrin-6B C5,15-methyltransferase / cobalt-precorrin-6B C5,C15-methyltransferase: LJ00_19265.
Cobalt-precorrin 8 <=> Cobyrinate (R05814, EC 5.4.99.60). Catalysed by precorrin-8X/cobalt-precorrin-8 methylmutase: LJ00_19235.
Cobyrinate => Cob(II)yrinate a,c diamide. Cobyrinate + 2 L-Glutamine + 2 ATP + 2 H2O <=> Cob(II)yrinate a,c diamide + 2 L-Glutamate + 2 ADP + 2 Orthophosphate (R05815, EC 6.3.5.11). Catalysed by cobyrinic acid a,c-diamide synthase: LJ00_13025.
Cob(I)yrinate a,c diamide => Adenosyl cobyrinate a,c diamide. Cob(I)yrinate a,c diamide + ATP <=> Adenosyl cobyrinate a,c diamide + Triphosphate (R05220, EC 2.5.1.17). Catalysed by cob(I)alamin adenosyltransferase: LJ00_24395; cob(I)alamin adenosyltransferase: LJ00_13020.
Uroporphyrinogen I => Coproporphyrinogen I. Uroporphyrinogen I <=> Coproporphyrinogen I + 4 CO2 (R04972, EC 4.1.1.37). Catalysed by uroporphyrinogen decarboxylase: LJ00_13820.
Protoporphyrin => Magnesium protoporphyrin. ATP + Protoporphyrin + Magnesium cation + H2O <=> ADP + Orthophosphate + Magnesium protoporphyrin + 2 H+ (R03877, EC 6.6.1.1). Catalysed by magnesium chelatase subunit D: LJ00_13015; magnesium chelatase subunit I: LJ00_27250.
Fe2+ => Fe3+. Oxygen + 4 Fe2+ + 4 H+ <=> 4 Fe3+ + 2 H2O (R00078, EC 1.16.3.1). Catalysed by bacterioferritin: LJ00_17740; bacterioferritin B: LJ00_31750.
Biliverdin => Bilirubin. Bilirubin + Oxidised coenzyme F420-(gamma-Glu)n <=> Biliverdin + Reduced coenzyme F420-(gamma-Glu)n (R12481, EC 1.3.98.-). Catalysed by F420H(2)-dependent biliverdin reductase: LJ00_19275.
Heme => Heme O. Heme + H2O + trans,trans-Farnesyl diphosphate <=> Heme O + Diphosphate (R07411, EC 2.5.1.141). Catalysed by heme o synthase: LJ00_15445.
Heme O => Heme A. Heme O + H2O + 2 Acceptor <=> Heme A + 2 Reduced acceptor (R07412, EC 1.17.99.9). Catalysed by heme a synthase: LJ00_15505.
Heme => Biliverdin-IX-delta + Fe2+. Heme + 3 Reduced acceptor + 3 Oxygen <=> Biliverdin-IX-delta + CO + Fe2+ + 3 Acceptor + 3 H2O (R11816, EC 1.14.99.58). Catalysed by heme oxygenase (biliverdin-IX-beta and delta-forming): LJ00_32225.
Heme => Biliverdin-IX-beta + Fe2+. Heme + 3 Reduced acceptor + 3 Oxygen <=> Biliverdin-IX-beta + CO + Fe2+ + 3 Acceptor + 3 H2O (R11817, EC 1.14.99.58). Catalysed by heme oxygenase (biliverdin-IX-beta and delta-forming): LJ00_32225.
Cob(I)alamin => Cobamide coenzyme. ATP + Cob(I)alamin <=> Triphosphate + Cobamide coenzyme (R01492, EC 2.5.1.17). Catalysed by cob(I)alamin adenosyltransferase: LJ00_24395; cob(I)alamin adenosyltransferase: LJ00_13020.
Cobinamide => Adenosyl cobinamide. ATP + Cobinamide <=> Triphosphate + Adenosyl cobinamide (R07268, EC 2.5.1.17). Catalysed by cob(I)alamin adenosyltransferase: LJ00_24395; cob(I)alamin adenosyltransferase: LJ00_13020.

Modules complete in this genome:
Cobalamin biosynthesis, cobyrinate a,c-diamide => cobalamin (M00122)
Siroheme biosynthesis, glutamyl-tRNA => siroheme (M00846)
Heme biosynthesis, bacteria, glutamyl-tRNA => coproporphyrin III => heme (M00926)
